Organism: Vanilla planifolia
Source: MapMan bin assignment (PLAZA 5.0)

Genes assigned to this bin (1):
- HPP92_011207

MapMan bin: Cellular respiration > oxidative phosphorylation > cytochrome c oxidase complex > accessory assembly components > component COX16
Identifier: 2.4.5.2.4
Parent bin: Cellular respiration > oxidative phosphorylation > cytochrome c oxidase complex > accessory assembly components
